LPS core biosynthesis in Micromonospora inositola

Class: Bacterial outer membrane biogenesis. Proteins placed by automatic annotation (unreviewed entries).

Member: D-glycero-beta-D-manno-heptose 1-phosphate adenylyltransferase (EC 2.7.7.70). Genes: GA0070613_1399 (A0A1C5HIY6)
  D-glycero-beta-D-manno-heptose 1-phosphate + ATP + H(+) = ADP-D-glycero-beta-D-manno-heptose + diphosphate [RHEA:27465]
Other members. Genes: GA0070613_5918 (A0A1C5JZT5)
